Path2Models BMID000000141656: Amino sugar and nucleotide sugar metabolism
Organism: Thermococcus sp. AM4
18 reactions and 30 genes.
The model assigns no subsystems; reactions are grouped by the KEGG pathway of their KEGG reaction, so a group may be only a fragment of its pathway. Arrows are two-way because the pipeline did not curate directions.

1. UDP-glucose:NAD+ 6-oxidoreductase (MNXR24865_i), EC 1.1.1.22
   H2O + UDP-D-glucose(2-) + 2 NAD(+) ⇌ 3 H(+) + 2 NADH(2-) + UDP-alpha-D-glucuronate(3-)  (intracellular)
   Genes: TAM4_RS07950 or MetaCyc_GJBA_1587_MONOMER
   KEGG R00286

2. UDP-glucose 4-epimerase (MNXR55998_i), EC 5.1.3.2
   UDP-D-glucose(2-) ⇌ UDP-alpha-D-galactose  (intracellular)
   Genes: TAM4_RS07985 or TAM4_RS01370 or MetaCyc_GJBA_266_MONOMER or MetaCyc_GJBA_1594_MONOMER
   KEGG R00291

3. CDP-abequose:NADP+ 4-oxidoreductase (MNXR60892_i), EC 1.1.1.341, 4.2.1.-
   H(+) + CDP-4-dehydro-3,6-dideoxy-D-glucose(2-) + NADPH ⇌ CDP-alpha-D-abequose + NADP(+)  (intracellular)
   Genes: MetaCyc_GJBA_81_MONOMER
   KEGG R08711

4. N-Acetyl-D-glucosamine amidohydrolase (MNXR5411_i), EC 3.5.1.33
   acetate + 2-ammonio-2-deoxy-D-glucopyranose ⇌ N-acetyl-D-glucosamine + H2O  (intracellular)
   KEGG R01200

5. alpha-D-Glucose 6-phosphate ketol-isomerase (MNXR35757_i), EC 5.3.1.9
   beta-D-fructofuranose 6-phosphate(2-) ⇌ alpha-D-glucose 6-phosphate(2-)  (intracellular)
   Genes: pgiA or MetaCyc_GJBA_385_MONOMER
   KEGG R02740

6. alpha-D-Glucose 1-phosphate 1,6-phosphomutase (MNXR34277_i), EC 5.4.2.10, 5.4.2.2, 5.4.2.5, 5.4.2.6, 5.4.2.8
   alpha-D-glucose 6-phosphate(2-) ⇌ alpha-D-glucose 1-phosphate(2-)  (intracellular)
   Genes: glmM or MetaCyc_GJBA_154_MONOMER
   KEGG R00959

7. UTP:alpha-D-glucose-1-phosphate uridylyltransferase (MNXR37123_i), EC 2.7.7.9
   H(+) + diphosphate(3-) + UDP-D-glucose(2-) ⇌ H(+) + UTP (3-) + alpha-D-glucose 1-phosphate(2-)  (intracellular)
   Genes: galU or MetaCyc_GJBA_1588_MONOMER
   KEGG R00289

8. UTP:N-acetyl-alpha-D-glucosamine-1-phosphate uridylyltransferase (MNXR5200_i), EC 2.7.7.23
   H(+) + diphosphate(3-) + UDP-N-acetyl-alpha-D-glucosamine(2-) ⇌ H(+) + UTP (3-) + N-acetyl-alpha-D-glucosamine 1-phosphate(2-)  (intracellular)
   Genes: glmU or MetaCyc_GJBA_2268_MONOMER
   KEGG R00416

9. Acetyl-CoA:D-glucosamine-1-phosphate N-acetyltransferase (MNXR2417_i), EC 2.3.1.157
   H(+) + CoA + N-acetyl-alpha-D-glucosamine 1-phosphate(2-) ⇌ acetyl-CoA(4-) + alpha-D-glucosamine 1-phosphate(1-)  (intracellular)
   Genes: glmU or MetaCyc_GJBA_2268_MONOMER
   KEGG R05332

10. D-Glucosamine 1-phosphate 1,6-phosphomutase (MNXR4183_i), EC 5.4.2.10, 5.4.2.2
   alpha-D-glucosamine 1-phosphate(1-) ⇌ 2-ammonio-2-deoxy-D-glucopyranose 6-phosphate(1-)  (intracellular)
   Genes: glmM or MetaCyc_GJBA_154_MONOMER
   KEGG R02060

11. L-glutamine:D-fructose-6-phosphate isomerase (deaminating) (MNXR37162_i), EC 2.6.1.16
   L-glutamine zwitterion + beta-D-fructofuranose 6-phosphate(2-) ⇌ 2-ammonio-2-deoxy-D-glucopyranose 6-phosphate(1-) + L-glutamate  (intracellular)
   Genes: glmS or cobB or MetaCyc_GJBA_250_MONOMER
   KEGG R00768

12. D-glucosamine-6-phosphate aminohydrolase (ketol isomerizing) (MNXR37125_i), EC 3.5.99.6
   H2O + 2-ammonio-2-deoxy-D-glucopyranose 6-phosphate(1-) ⇌ NH4(+) + beta-D-fructofuranose 6-phosphate(2-)  (intracellular)
   Genes: cobB or glmS or MetaCyc_GJBA_2208_MONOMER
   KEGG R00765

13. D-mannose-6-phosphate aldose-ketose-isomerase (MNXR35641_i), EC 5.3.1.8
   beta-D-fructofuranose 6-phosphate(2-) ⇌ D-mannopyranose 6-phosphate(2-)  (intracellular)
   Genes: TAM4_RS00795 or MetaCyc_GJBA_693_MONOMER
   KEGG R00772, R01819

14. D-mannose 6-phosphate 1,6-phosphomutase (MNXR4351_i), EC 5.4.2.8
   alpha-D-mannose 1-phosphate(2-) ⇌ D-mannopyranose 6-phosphate(2-)  (intracellular)
   Genes: glmM or MetaCyc_GJBA_154_MONOMER or MetaCyc_GJBA_1149_MONOMER or MetaCyc_GJBA_1517_MONOMER or MetaCyc_GJBA_2229_MONOMER
   KEGG R01818

15. ATP:alpha-D-glucose 6-phosphotransferase (MNXR14890_i), EC 2.7.1.1, 2.7.1.2
   H(+) + alpha-D-glucose 6-phosphate(2-) + ADP ⇌ ATP + alpha-D-glucose  (intracellular)
   Genes: pfkC or TAM4_RS00810
   KEGG R01786

16. Polyphosphate:D-glucose 6-phosphotransferase (MNXR14977_i), EC 2.7.1.63
   an oligophosphate + alpha-D-glucose ⇌ an oligophosphate + alpha-D-glucose 6-phosphate(2-)  (intracellular)
   Genes: pfkC or TAM4_RS00810
   KEGG R02189

17. GTP:alpha-D-mannose-1-phosphate guanylyltransferase (MNXR3412_i), EC 2.7.7.13
   H(+) + GTP + alpha-D-mannose 1-phosphate(2-) ⇌ diphosphate(3-) + GDP-alpha-D-mannose  (intracellular)
   Genes: TAM4_RS02090 or TAM4_RS00795 or MetaCyc_GJBA_156_MONOMER or MetaCyc_GJBA_414_MONOMER or MetaCyc_GJBA_2248_MONOMER
   KEGG R00885

18. GDP:D-mannose-1-phosphate guanylyltransferase (MNXR55693_i), EC 2.7.7.22
   H(+) + GDP-alpha-D-mannose + phosphate ⇌ H(+) + GDP(2-) + alpha-D-mannose 1-phosphate(2-)  (intracellular)
   Genes: TAM4_RS02090 or TAM4_RS00795 or MetaCyc_GJBA_156_MONOMER or MetaCyc_GJBA_414_MONOMER or MetaCyc_GJBA_2248_MONOMER
   KEGG R00883

Genes: pgiA, MetaCyc_GJBA_385_MONOMER, glmM, MetaCyc_GJBA_154_MONOMER, galU, MetaCyc_GJBA_1588_MONOMER, TAM4_RS07950, MetaCyc_GJBA_1587_MONOMER, TAM4_RS00795, MetaCyc_GJBA_693_MONOMER, MetaCyc_GJBA_1149_MONOMER, MetaCyc_GJBA_1517_MONOMER, MetaCyc_GJBA_2229_MONOMER, TAM4_RS02090, MetaCyc_GJBA_156_MONOMER, MetaCyc_GJBA_414_MONOMER, MetaCyc_GJBA_2248_MONOMER, TAM4_RS07985, TAM4_RS01370, MetaCyc_GJBA_266_MONOMER, MetaCyc_GJBA_1594_MONOMER, glmS, cobB, MetaCyc_GJBA_250_MONOMER, glmU, MetaCyc_GJBA_2268_MONOMER, MetaCyc_GJBA_2208_MONOMER, pfkC, TAM4_RS00810, MetaCyc_GJBA_81_MONOMER